Transport, Outer Membrane Porin in Spongiibacter tropicus DSM 19543
Subsystem of EMBL GEMs Spongiibacter tropicus DSM 19543, a genome-scale metabolic model of Spongiibacter tropicus DSM 19543. It holds 70 reactions and 6 genes.
The model file names no subsystems; reactions are grouped by the subsystem or pathway that their identifiers have in BiGG, VMH, KEGG or MetaCyc, so a group may be only a fragment of its pathway.

1. D Glycerate 2 phosphate transport via diffusion extracellular to periplasm (2PGtex)
   D-Glycerate 2-phosphate [extracellular space] ⇌ D-Glycerate 2-phosphate [periplasm]
   Genes: G411_RS0112485 [WP_022959553_1]

2. 3 Phospho D glycerate transport via diffusion extracellular to periplasm (3PGtex)
   3-Phospho-D-glycerate [extracellular space] ⇌ 3-Phospho-D-glycerate [periplasm]
   Genes: G411_RS0112485 [WP_022959553_1]

3. LalaDgluMdapDala (pentapeptide) transport via diffusion (extracellular to periplasm) (4PEPTtex)
   L-alanine-D-glutamate-meso-2,6-diaminoheptanedioate-D-alanine [extracellular space] ⇌ L-alanine-D-glutamate-meso-2,6-diaminoheptanedioate-D-alanine [periplasm]

4. Cisaconitat transport via diffusion extracellular to periplasm (ACONCtex)
   Cis-Aconitate [extracellular space] ⇌ Cis-Aconitate [periplasm]
   Genes: G411_RS0112485 [WP_022959553_1]

5. Acetate transport via diffusion (extracellular to periplasm) (ACtex)
   Acetate [extracellular space] ⇌ Acetate [periplasm]
   Genes: G411_RS21680 [WP_022960441_1] or WP_084495560.1

6. D-alanyl-D-alanine (DalaDala) transport via diffusion (extracellular to periplasm) (ALAALAtex)
   D-Alanyl-D-alanine [extracellular space] ⇌ D-Alanyl-D-alanine [periplasm]

7. GlcNAc-anhMurNAc transport via diffusion (extracellular to periplasm) (ANHGMtex)
   N-Acetyl-D-glucosamine(anhydrous)N-Acetylmuramic acid [extracellular space] ⇌ N-Acetyl-D-glucosamine(anhydrous)N-Acetylmuramic acid [periplasm]

8. Arsenite transport via diffusion (extracellular to periplasm) (ASO3tex)
   Arsenite [extracellular space] ⇌ Arsenite [periplasm]

9. L-aspartate transport via diffusion (extracellular to periplasm) (ASPtex)
   L-Aspartate [extracellular space] ⇌ L-Aspartate [periplasm]

10. Butanesulfonate transport via diffusion (extracellular to periplasm) (BUTSO3tex)
   Butanesulfonate [extracellular space] ⇌ Butanesulfonate [periplasm]
   Genes: G411_RS21680 [WP_022960441_1] or WP_084495560.1

11. Butyrate transport via diffusion (extracellular to periplasm) (BUTtex)
   Butyrate (n-C4:0) [extracellular space] ⇌ Butyrate (n-C4:0) [periplasm]
   Genes: G411_RS21680 [WP_022960441_1] or WP_084495560.1

12. Calcium (Ca+2) transport via diffusion (extracellular to periplasm) (CA2tex), EC 3.6.3.8
   Calcium [extracellular space] ⇌ Calcium [periplasm]
   Genes: G411_RS21680 [WP_022960441_1] or WP_084495560.1

13. Cadmium (Cd+2) transport via diffusion (extracellular to periplasm) (CD2tex)
   Cadmium [extracellular space] ⇌ Cadmium [periplasm]
   Genes: G411_RS21680 [WP_022960441_1] or WP_084495560.1

14. Choline transport via diffusion (extracellular to periplasm) (CHLtex)
   Choline [extracellular space] ⇌ Choline [periplasm]

15. Cellobiose transport transport via diffusion extracellular to periplasm (CLBtex)
   Cellobiose [extracellular space] ⇌ Cellobiose [periplasm]
   Genes: G411_RS0112485 [WP_022959553_1] or G411_RS21140 [WP_051151395_1]

16. Cellobiose transport via permease (CLBtpp)
   Cellobiose [periplasm] → Cellobiose [cytosol]

17. Chloride (Cl-1) transport via diffusion (extracellular to periplasm) (CLtex)
   Chloride [extracellular space] ⇌ Chloride [periplasm]
   Genes: G411_RS21680 [WP_022960441_1] or WP_084495560.1

18. CO2 transport via diffusion (extracellular to periplasm) (CO2tex)
   CO2 [extracellular space] ⇌ CO2 [periplasm]
   Genes: G411_RS21680 [WP_022960441_1] or WP_084495560.1

19. Cobalt (Co+2) transport via diffusion (extracellular to periplasm) (COBALT2tex)
   Co2+ [extracellular space] ⇌ Co2+ [periplasm]
   Genes: G411_RS21680 [WP_022960441_1] or WP_084495560.1

20. Copper (Cu+2) transport via diffusion (extracellular to periplasm) (CU2tex)
   Cu2+ [extracellular space] ⇌ Cu2+ [periplasm]
   Genes: G411_RS21680 [WP_022960441_1] or WP_084495560.1

21. Copper (Cu+1) transport via diffusion (extracellular to periplasm) (CUtex)
   Cu+ [extracellular space] ⇌ Cu+ [periplasm]
   Genes: G411_RS21680 [WP_022960441_1] or WP_084495560.1

22. L-cysteine transport via diffusion (extracellular to periplasm) (CYStex)
   L-Cysteine [extracellular space] ⇌ L-Cysteine [periplasm]

23. D-arabinose transport via diffusion (extracellular to periplasm) (DARBtex)
   D Arabinose [extracellular space] ⇌ D Arabinose [periplasm]
   Genes: G411_RS0112485 [WP_022959553_1] or G411_RS21140 [WP_051151395_1]

24. Decanoate transport via diffusion (extracellular to periplasm) (DCAtex)
   Decanoate (n-C10:0) [extracellular space] ⇌ Decanoate (n-C10:0) [periplasm]

25. Deoxyribose transport via diffusion extracellular to periplasm (DRIBtex)
   Deoxyribose [extracellular space] ⇌ Deoxyribose [periplasm]
   Genes: G411_RS0112485 [WP_022959553_1]

26. Ethanol transport via diffusion (extracellular to periplasm) (ETOHtex)
   Ethanol [extracellular space] ⇌ Ethanol [periplasm]
   Genes: G411_RS21680 [WP_022960441_1] or WP_084495560.1

27. Iron (II) transport via diffusion (extracellular to periplasm) (FE2tex)
   Fe2+ [extracellular space] ⇌ Fe2+ [periplasm]
   Genes: G411_RS21680 [WP_022960441_1] or WP_084495560.1

28. Iron (III) transport via diffusion (extracellular to periplasm) (FE3tex)
   Fe3+ [extracellular space] ⇌ Fe3+ [periplasm]
   Genes: G411_RS21680 [WP_022960441_1] or WP_084495560.1

29. Formamide transport via diffusion extracellular to periplasm (FOAMtex)
   Formamide [extracellular space] ⇌ Formamide [periplasm]
   Genes: G411_RS0112485 [WP_022959553_1]

30. Glycero-3-phosphoethanolamine transport via diffusion (extracellular to periplasm) (G3PEtex)
   Sn-Glycero-3-phosphoethanolamine [extracellular space] ⇌ Sn-Glycero-3-phosphoethanolamine [periplasm]

31. Glycerophoglycerol transport via diffusion (extracellular to periplasm) (G3PGtex)
   Glycerophosphoglycerol [extracellular space] ⇌ Glycerophosphoglycerol [periplasm]

32. D-glucuronat transport via diffusion (extracellular to periplasm) (GLCURtex)
   D-Glucuronate [extracellular space] ⇌ D-Glucuronate [periplasm]
   Genes: G411_RS21680 [WP_022960441_1] or WP_084495560.1

33. Glycerol transport via diffusion (extracellular to periplasm) (GLYCtex)
   Glycerol [extracellular space] ⇌ Glycerol [periplasm]
   Genes: G411_RS21680 [WP_022960441_1] or WP_084495560.1

34. Glutathione transport via diffusion (extracellular to periplasm) (GTHRDtex)
   Reduced glutathione [extracellular space] ⇌ Reduced glutathione [periplasm]

35. H2O transport via diffusion (extracellular to periplasm) (H2Otex)
   H2O [extracellular space] ⇌ H2O [periplasm]
   Genes: G411_RS0105735 [WP_022958221_1] or WP_022959181.1 or G411_RS21680 [WP_022960441_1] or WP_084495560.1 (can also be spontaneous)

36. Hydrogen transport via diffusion (extracellular to periplasm) (H2tex)
   H2 [extracellular space] ⇌ H2 [periplasm]
   Genes: G411_RS21680 [WP_022960441_1] or WP_084495560.1

37. Proton transport via diffusion (extracellular to periplasm) (Htex)
   H+ [extracellular space] ⇌ H+ [periplasm]
   Genes: G411_RS21680 [WP_022960441_1] or WP_084495560.1

38. Hypoxanthine transport via diffusion (extracellular to periplasm) (HYXNtex)
   Hypoxanthine [extracellular space] ⇌ Hypoxanthine [periplasm]
   Genes: G411_RS21680 [WP_022960441_1] or WP_084495560.1

39. Citrate transport via diffusion extracellular to periplasm (ICITtex)
   Isocitrate [extracellular space] ⇌ Isocitrate [periplasm]
   Genes: G411_RS0112485 [WP_022959553_1]

40. L-isoleucine transport via diffusion (extracellular to periplasm) (ILEtex)
   L-Isoleucine [extracellular space] ⇌ L-Isoleucine [periplasm]
   Genes: G411_RS21680 [WP_022960441_1] or WP_084495560.1

41. Indole transport via diffusion (extracellular to periplasm) (INDOLEtex)
   Indole [extracellular space] ⇌ Indole [periplasm]

42. Potassium transport via diffusion (extracellular to periplasm) (Ktex)
   Potassium [extracellular space] ⇌ Potassium [periplasm]
   Genes: G411_RS21680 [WP_022960441_1] or WP_084495560.1

43. L-leucine transport via diffusion (extracellular to periplasm) (LEUtex)
   L-Leucine [extracellular space] ⇌ L-Leucine [periplasm]
   Genes: G411_RS21680 [WP_022960441_1] or WP_084495560.1

44. Methanol transport via diffusion (extracellular to periplasm) (MEOHtex)
   Methanol [extracellular space] ⇌ Methanol [periplasm]
   Genes: G411_RS21680 [WP_022960441_1] or WP_084495560.1

45. Magnesium (Mg+2) transport via diffusion (extracellular to periplasm) (MG2tex)
   Magnesium [extracellular space] ⇌ Magnesium [periplasm]
   Genes: G411_RS21680 [WP_022960441_1] or WP_084495560.1

46. Manganese (Mn+2) transport via diffusion (extracellular to periplasm) (MNtex)
   Mn2+ [extracellular space] ⇌ Mn2+ [periplasm]
   Genes: G411_RS21680 [WP_022960441_1] or WP_084495560.1

47. Molybdate transport via diffusion (extracellular to periplasm) (MOBDtex)
   Molybdate [extracellular space] ⇌ Molybdate [periplasm]
   Genes: G411_RS21680 [WP_022960441_1] or WP_084495560.1

48. Methanesulfonate transport via diffusion (extracellular to periplasm) (MSO3tex)
   Methanesulfonate [extracellular space] ⇌ Methanesulfonate [periplasm]
   Genes: G411_RS21680 [WP_022960441_1] or WP_084495560.1

49. Sodium transport via diffusion (extracellular to periplasm) (NAtex)
   Sodium [extracellular space] ⇌ Sodium [periplasm]
   Genes: G411_RS21680 [WP_022960441_1] or WP_084495560.1

50. Ammonia transport via diffusion (extracellular to periplasm) (NH4tex)
   Ammonium [extracellular space] ⇌ Ammonium [periplasm]
   Genes: G411_RS21680 [WP_022960441_1] or WP_084495560.1 (can also be spontaneous)

51. Nickel transport via diffusion (extracellular to periplasm) (NI2tex)
   Nickel [extracellular space] ⇌ Nickel [periplasm]
   Genes: G411_RS21680 [WP_022960441_1] or WP_084495560.1

52. Nitrite transport via diffusion (extracellular to periplasm) (NO2tex)
   Nitrite [extracellular space] ⇌ Nitrite [periplasm]
   Genes: G411_RS21680 [WP_022960441_1] or WP_084495560.1

53. Nitrate transport via diffusion (extracellular to periplasm) (NO3tex)
   Nitrate [extracellular space] ⇌ Nitrate [periplasm]
   Genes: G411_RS21680 [WP_022960441_1] or WP_084495560.1

54. Oxaloacetate transport via diffusion extracellular to periplasm (OAAtex), EC 5.3.2.2
   Oxaloacetate [extracellular space] ⇌ Oxaloacetate [periplasm]
   Genes: G411_RS0112485 [WP_022959553_1]

55. Octanoate transport via diffusion (extracellular to periplasm) (OCTAtex)
   Octanoate (n-C8:0) [extracellular space] ⇌ Octanoate (n-C8:0) [periplasm]

56. Phosphate transport via diffusion (extracellular to periplasm) (PItex)
   Phosphate [extracellular space] ⇌ Phosphate [periplasm]
   Genes: G411_RS21680 [WP_022960441_1] or WP_084495560.1

57. Propionate transport via diffusion (PPAtex)
   Propionate (n-C3:0) [extracellular space] ⇌ Propionate (n-C3:0) [periplasm]
   Genes: G411_RS21680 [WP_022960441_1] or WP_084495560.1

58. 3-phenylpropionate transport via diffusion (extracellular to periplasm) (PPPNtex)
   Phenylpropanoate [extracellular space] ⇌ Phenylpropanoate [periplasm]

59. L-Prolinylglycine transport via diffusion (extracellular to periplasm) (PROGLYtex)
   L-Prolinylglycine [extracellular space] ⇌ L-Prolinylglycine [periplasm]

60. Putrescine transport via diffusion (extracellular to periplasm) (PTRCtex)
   Putrescine [extracellular space] ⇌ Putrescine [periplasm]

61. Pyruvate transport via diffusion (extracellular to periplasm) (PYRtex)
   Pyruvate [extracellular space] ⇌ Pyruvate [periplasm]
   Genes: G411_RS21680 [WP_022960441_1] or WP_084495560.1

62. Raffinose transport transport via diffusion extracellular to periplasm (RAFFtex)
   Raffinose [extracellular space] ⇌ Raffinose [periplasm]
   Genes: G411_RS0112485 [WP_022959553_1] or G411_RS21140 [WP_051151395_1]

63. Sulfate transport via diffusion (extracellular to periplasm) (SO4tex)
   Sulfate [extracellular space] ⇌ Sulfate [periplasm]
   Genes: G411_RS21680 [WP_022960441_1] or WP_084495560.1

64. D-tartrate transport via diffusion (extracellular to periplasm) (TARTRDtex)
   D-tartrate [extracellular space] ⇌ D-tartrate [periplasm]

65. Taurine transport via diffusion (extracellular to periplasm) (TAURtex)
   Taurine [extracellular space] ⇌ Taurine [periplasm]
   Genes: G411_RS21680 [WP_022960441_1] or WP_084495560.1

66. Tetrathionate transport via diffusion extracellular to periplasm (TETtex)
   Tetrathionate [extracellular space] ⇌ Tetrathionate [periplasm]
   Genes: G411_RS0112485 [WP_022959553_1]

67. Thiosulfate transport via diffusion (extracellular to periplasm) (TSULtex)
   Thiosulfate [extracellular space] ⇌ Thiosulfate [periplasm]
   Genes: G411_RS21680 [WP_022960441_1] or WP_084495560.1

68. Urea transport via diffusion (extracellular to periplasm) (UREAtex)
   Urea [extracellular space] ⇌ Urea [periplasm]

69. L-valine transport via diffusion (extracellular to periplasm) (VALtex)
   L-Valine [extracellular space] ⇌ L-Valine [periplasm]
   Genes: G411_RS21680 [WP_022960441_1] or WP_084495560.1

70. Zinc (Zn+2) transport via diffusion (extracellular to periplasm) (Zn2tex)
   Zinc [extracellular space] ⇌ Zinc [periplasm]
   Genes: G411_RS21680 [WP_022960441_1] or WP_084495560.1